MapMan bin: Lipid metabolism > lipid degradation > fatty acid degradation
Species: Setaria viridis
Database: MapMan bin assignment (PLAZA 5.0)
Identifier: 5.7.3
Parent bin: Lipid metabolism > lipid degradation
Child terms with annotated genes: Lipid metabolism > lipid degradation > fatty acid degradation > peroxisomal long-chain acyl-CoA synthetase (LACS6/7) (2); Lipid metabolism > lipid degradation > fatty acid degradation > core beta-oxidation (12); Lipid metabolism > lipid degradation > fatty acid degradation > alternative beta-oxidation (2); Lipid metabolism > lipid degradation > fatty acid degradation > auxiliary degradation activities (13); Lipid metabolism > lipid degradation > fatty acid degradation > glyoxylate cycle (10)

Lipid metabolism > lipid degradation > fatty acid degradation > peroxisomal long-chain acyl-CoA synthetase (LACS6/7) (2):
- LOC117834730 (long chain acyl-CoA synthetase 6, peroxisomal)
- LOC117864044 (long chain acyl-CoA synthetase 6, peroxisomal)

Lipid metabolism > lipid degradation > fatty acid degradation > core beta-oxidation (12):
LOC117840324 LOC117841576 LOC117849540 LOC117853000 LOC117853738 LOC117854571 LOC117856473 LOC117856696 LOC117856783 LOC117862635 LOC117865474 LOC117867084

Lipid metabolism > lipid degradation > fatty acid degradation > alternative beta-oxidation (2):
- LOC117843674 (probable acyl-CoA dehydrogenase IBR3)
- LOC117844851 (enoyl-CoA hydratase 2, peroxisomal)

Lipid metabolism > lipid degradation > fatty acid degradation > auxiliary degradation activities (13):
- LOC117850947 (enoyl-CoA delta isomerase 2, peroxisomal)
- LOC117857070 (enoyl-CoA delta isomerase 2, peroxisomal)
- LOC117857699 (delta(3,5)-Delta(2,4)-dienoyl-CoA isomerase, peroxisomal)
- LOC117857740 (enoyl-CoA delta isomerase 2, peroxisomal)
- LOC117862832 (acyl-acyl carrier protein thioesterase TE3, chloroplastic)
- LOC117863299 (acyl-acyl carrier protein thioesterase TE3, chloroplastic)
- LOC117863611 (acyl-acyl carrier protein thioesterase TE3, chloroplastic)
- LOC117863622 (acyl-acyl carrier protein thioesterase TE1, chloroplastic)
- LOC117864079 (peroxisomal 2,4-dienoyl-CoA reductase [(3E)-enoyl-CoA-producing])
- LOC117864080 (peroxisomal 2,4-dienoyl-CoA reductase [(3E)-enoyl-CoA-producing])
- LOC117864800 (acyl-acyl carrier protein thioesterase TE3, chloroplastic)
- Sevir.1G266200
- Sevir.7G073900

Lipid metabolism > lipid degradation > fatty acid degradation > glyoxylate cycle (10):
Sevir.2G341466, LOC117850077, LOC117842705, LOC117835973, LOC117843728, LOC117860513, LOC117864082, LOC117835972, LOC117838259, LOC117841031
